Glycerophospholipid metabolism in Vreelandella populi

Class: Membrane lipid metabolism. Proteins placed by automatic annotation (unreviewed entries).

Member: glycerol-3-phosphate dehydrogenase [NAD(P)(+)] (EC 1.1.1.94); glycerol-3-phosphate dehydrogenase (NAD(+)) (EC 1.1.1.8). Genes: gpsA (ELY37_07620, A0A3S0WMV6)
  sn-glycerol 3-phosphate + NAD(+) = dihydroxyacetone phosphate + NADH + H(+) [RHEA:11092]
  sn-glycerol 3-phosphate + NADP(+) = dihydroxyacetone phosphate + NADPH + H(+) [RHEA:11096]
